One subsystem of Mouse-GEM, a genome-scale metabolic model of Mus musculus, version 2.1.0: 20 reactions and 15 genes.

reaction | equation | compartment | EC | gene rule | PMID
Phytanate:CoA ligase (AMP-forming) | ATP + CoA + (3R)-phytanic acid -> AMP + (3R)-phytanoyl-CoA + PPi | cytosol | 6.2.1.24, 6.2.1.3 | Slc27a2 | 11356164
Phytanate:CoA ligase (AMP-forming) | ATP + CoA + (3R)-phytanic acid -> AMP + (3R)-phytanoyl-CoA + PPi | peroxisome | 6.2.1.24 | Slc27a2 | 11356164, 10198260, 11591435
phytanoyl-CoA, 2-oxoglutarate:oxygen oxidoreductase (2-hydroxylating) | AKG + O2 + (3R)-phytanoyl-CoA -> (3R)-2-hydroxyphytanoyl-CoA + CO2 + succinate | peroxisome | 1.14.11.18 | Phyh | 8954107, 16186124, 11555634
2-hydroxyacyl-CoA lyase ((3R)-2-hydroxyphytanoyl-CoA) | (3R)-2-hydroxyphytanoyl-CoA -> formyl-CoA + (2R)-pristanal | peroxisome | 4.1.-.- | Hacl1 | 10468558, 9166898
phytanoyl-CoA 2-hydroxylase ((2R)-pristanal) | H2O + NAD+ + (2R)-pristanal -> (2R)-pristanic acid + 2 H+ + NADH | peroxisome | 1.14.11.18 | Phyh | 9662422, 11356164
solute carrier ((2R)-pristanic acid) | (2R)-pristanic acid + ATP + CoA -> (2R)-pristanoyl-CoA + AMP + PPi | peroxisome | 6.2.1.- | Slc27a2 | 11356164, 10198260
alpha-methylacyl-CoA racemase ((2R)-pristanoyl-CoA) | (2R)-pristanoyl-CoA <-> (2S)-pristanoyl-CoA | peroxisome | 5.1.99.4 | Amacr | 11060344, 11060359, 7649182
acyl-CoA oxidase ((2S)-pristanoyl-CoA) | (2S)-pristanoyl-CoA + FAD -> FADH2 + trans-2,3-dehydropristanoyl-CoA | peroxisome | 1.3.3.6 | Acox3 or Acox1 | 11356164, 9271077, 8387517, 8943006, 15599942
enoyl-CoA hydratase (trans-2,3-dehydropristanoyl-CoA) | H2O + trans-2,3-dehydropristanoyl-CoA -> 3-hydroxypristanoyl-CoA | peroxisome | 4.2.1.17 | Hadha and Ehhadh and Eci1 and Eci2 | 11060359, 16385454, 8902629, 9089413
3-hydroxyacyl-CoA dehydrogenase (3-hydroxypristanoyl-CoA) | 3-hydroxypristanoyl-CoA + NAD+ -> 3-ketopristanoyl-CoA + H+ + NADH | peroxisome | 1.1.1.35, 1.1.1.211 | (Acaa1a or Acaa1b) and Ehhadh and Hsd17b4 | 11060359, 16385454, 8902629, 9089413
propanoyl-CoA C-acyltransferase (3-ketopristanoyl-CoA) | 3-ketopristanoyl-CoA + CoA -> 4,8,12-trimethyltridecanoyl-CoA + propanoyl-CoA | peroxisome | 2.3.1.176 | (Acaa1a or Acaa1b) and Myo5b | 10706581, 16685654
acyl-CoA oxidase (4,8,12-trimethyltridecanoyl-CoA) | 4,8,12-trimethyltridecanoyl-CoA + FAD -> (4R,8R,12R)-trimethyl-(2E)-tridecenoyl-CoA + FADH2 | peroxisome | 1.3.3.6 | Acox3 or Acox2 | 11356164, 9271077, 9469587
enoyl-CoA hydratase ((4R,8R,12R)-trimethyl-(2E)-tridecenoyl-CoA) | (4R,8R,12R)-trimethyl-(2E)-tridecenoyl-CoA + H2O -> 3(R)-hydroxy-(4R,8R,12R)-trimethyl-tridecanoyl-CoA | peroxisome | 4.2.1.17 | Hadha and Ehhadh and Eci1 and Eci2 | 11060359
3-hydroxyacyl-CoA dehydrogenase | 3(R)-hydroxy-(4R,8R,12R)-trimethyl-tridecanoyl-CoA + NAD+ -> 3-oxo-(4R,8R,12R)-trimethyl-tridecanoyl-CoA + H+ + NADH | peroxisome | 1.1.1.35, 1.1.1.211 | (Acaa1a or Acaa1b) and Ehhadh and Hsd17b4 | 11060359
acetyl-CoA C-acyltransferase (3-oxo-(4R,8R,12R)-trimethyl-tridecanoyl-CoA) | 3-oxo-(4R,8R,12R)-trimethyl-tridecanoyl-CoA + CoA -> (2R,6R,10R)-trimethyl-hendecanoyl-CoA + acetyl-CoA | peroxisome | 2.3.1.16 | (Acaa1a or Acaa1b) and Myo5b | 11060359
alpha-methylacyl-CoA racemase ((2R,6R,10R)-trimethyl-hendecanoyl-CoA) | (2R,6R,10R)-trimethyl-hendecanoyl-CoA -> (2S,6R,10R)-trimethyl-hendecanoyl-CoA | peroxisome | 5.1.99.4 | Amacr | 11060359
acyl-CoA oxidase ((2S,6R,10R)-trimethyl-hendecanoyl-CoA) | (2S,6R,10R)-trimethyl-hendecanoyl-CoA + FAD -> (2S,6R,10R)-trimethyl-(2E)-hendecenoyl-CoA + FADH2 | peroxisome | 1.3.3.6 | Acox3 or Acox1 | 11356164, 9271077
enoyl-CoA hydratase ((2S,6R,10R)-trimethyl-(2E)-hendecenoyl-CoA) | (2S,6R,10R)-trimethyl-(2E)-hendecenoyl-CoA + H2O -> 3(R)-hydroxy-(2S,6R,10)-trimethyl-hendecanoyl-CoA | peroxisome | 4.2.1.17 | Hadha and Ehhadh and Eci1 and Eci2 | 11060359
3-hydroxyacyl-CoA dehydrogenase | 3(R)-hydroxy-(2S,6R,10)-trimethyl-hendecanoyl-CoA + NAD+ -> 3-oxo-(2S,6R,10R)-trimethyl-hendecanoyl-CoA + H+ + NADH | peroxisome | 1.1.1.35, 1.1.1.211 | (Acaa1a or Acaa1b) and Ehhadh and Hsd17b4 | 11060359
propanoyl-CoA C-acyltransferase (3-oxo-(2S,6R,10R)-trimethyl-hendecanoyl-CoA) | 3-oxo-(2S,6R,10R)-trimethyl-hendecanoyl-CoA + CoA -> 4(R),8-dimethyl-nonanoyl-CoA + propanoyl-CoA | peroxisome | 2.3.1.176 | (Acaa1a or Acaa1b) and Myo5b | 11060359

Genes: Slc27a2, Phyh, Hacl1, Amacr, Acox3, Acox1, Hadha, Ehhadh, Eci1, Eci2, Acaa1a, Acaa1b, Hsd17b4, Myo5b, Acox2

Subsystem: Beta oxidation of phytanic acid (peroxisomal)